UDP-N-acetyl-alpha-D-glucosamine biosynthesis in Aerolutibacter ruishenii

Class: Nucleotide-sugar biosynthesis. Proteins placed by automatic annotation (unreviewed entries).

Sub-pathway: UDP-N-acetyl-alpha-D-glucosamine from N-acetyl-alpha-D-glucosamine 1-phosphate
Step 1 of 1: UDP-N-acetylglucosamine diphosphorylase (EC 2.7.7.23); glucosamine-1-phosphate N-acetyltransferase (EC 2.3.1.157). Genes: glmU (IP93_01866, A0A562LRW8)
  N-acetyl-alpha-D-glucosamine 1-phosphate + UTP + H(+) = UDP-N-acetyl-alpha-D-glucosamine + diphosphate [RHEA:13509]
  alpha-D-glucosamine 1-phosphate + acetyl-CoA = N-acetyl-alpha-D-glucosamine 1-phosphate + CoA + H(+) [RHEA:13725]
